Pantothenate and CoA biosynthesis in unclassified Oscillospiraceae (metagenomic species pangenome msp_1173c)
Subsystem of Gut microbiome atlas model msp_1173c, a genome-scale metabolic model of unclassified Oscillospiraceae (metagenomic species pangenome msp_1173c). It holds 8 reactions.
The model file names no subsystems; reactions are grouped by the subsystem or pathway that their identifiers have in BiGG, VMH, KEGG or MetaCyc, so a group may be only a fragment of its pathway.

1. 2-Acetolactate pyruvate-lyase (carboxylating), EC 2.2.1.6, 4.1.3.18
   2 Pyruvate + H+ → CO2 + ALCTT  (cytosol)

2. 2,3-Dihydroxy-3-methylbutanoate:NADP+ oxidoreductase (isomerizing), EC 1.1.1.86
   NADPH + H+ + ALCTT → NADP + 2,3-Dihydroxy-isovalerate  (cytosol)

3. 2,3-Dihydroxy-3-methylbutanoate hydro-lyase, EC 4.2.1.9
   2,3-Dihydroxy-isovalerate → H2O + 3-Methyl-2-oxobutanoate  (cytosol)

4. (R)-Pantoate:NADP+ 2-oxidoreductase, EC 1.1.1.169
   NADPH + H+ + 2-Dehydropantoate → NADP + Pantoate  (cytosol)

5. N-[(R)-4'-Phosphopantothenoyl]-L-cysteine carboxy-lyase, EC 4.1.1.36
   H+ + (R)-4'-Phosphopantothenoyl-L-cysteine → CO2 + Phosphopantetheine  (cytosol)

6. ATP:pantetheine-4'-phosphate adenylyltransferase, EC 2.7.7.3
   ATP + Phosphopantetheine ⇌ PPi + Dephospho-CoA  (cytosol)

7. ATP:dephospho-CoA 3'-phosphotransferase, EC 2.7.1.24
   ATP + Dephospho-CoA → ADP + CoA  (cytosol)

8. ATP:pantothenate 4'-phosphotransferase, EC 2.7.1.33
   ATP + PAN → ADP + 4-phosphopantothenate  (cytosol)